Galactose metabolism in Bifidobacterium scardovii

Class: Carbohydrate metabolism. Proteins placed by automatic annotation (unreviewed entries).

Member: UDP-glucose--hexose-1-phosphate uridylyltransferase (EC 2.7.7.12). Genes: galT (BSCA_1718, A0A087DG57)
  alpha-D-galactose 1-phosphate + UDP-alpha-D-glucose = alpha-D-glucose 1-phosphate + UDP-alpha-D-galactose [RHEA:13989]
Member: UDP-glucose 4-epimerase (EC 5.1.3.2). Genes: BSCA_1719 (A0A087DG58), BSCA_1238 (A0A087DK91)
  UDP-alpha-D-glucose = UDP-alpha-D-galactose [RHEA:22168]
Other members. Genes: BSCA_2415 (A0A087D8N9)
